One subsystem of 2742142.6 (emmamglass/ProbioticsAndWomensHealth), a genome-scale metabolic model of Staphylococcus singaporensis: 20 reactions and 5 genes.
The model file names no subsystems; reactions are grouped by the subsystem or pathway that their identifiers have in BiGG, VMH, KEGG or MetaCyc, so a group may be only a fragment of its pathway.
The model names genes by KEGG entries, such as sauc:CA347_621. These are probably homologs, not this organism's own genes.

1. Trichloroethanol:NAD+ oxidoreductase, EC 1.1.1.1
   Chloral hydrate + NADH + H+ ⇌ Trichloroethanol + H2O + NAD  (cytosol)
   Genes: sauc:CA347_621 or reh:H16_B1699 or efa:EF0111

2. glutathione-S-transferase, EC 2.5.1.18
   2,3-Epoxyaflatoxin B1 + GSH ⇌ Aflatoxin B1exo-8,9-epoxide-GSH  (cytosol)
   Genes: sar:SAR0971 or abs:AZOBR_p1130155

3. 1,1-Dichloroethylene-Epoxide:Glutathione S-(Chloroepoxyethyl)Transferase [2-(S-Glutathionyl)Acetyl-Chloride-Forming], EC 2.5.1.18
   2,2-Dichlorooxirane + GSH ⇌ 2-(S-Glutathionyl)acetyl chloride + H+ + Cl-  (cytosol)
   Genes: sar:SAR0971 or abs:AZOBR_p1130155

4. Trichloroethene:Glutathione S-(1,2-Dichlorovinyl)Transferase, EC 2.5.1.18
   TCE + GSH ⇌ DCVG + H+ + Cl-  (cytosol)
   Genes: sar:SAR0971 or abs:AZOBR_p1130155

5. 2-(S-Glutathionyl)Acetyl-Chloride:Glutathione 2-(S-Glutathionyl)Acetyltransferase, EC 2.5.1.18
   GSH + 2-(S-Glutathionyl)acetyl chloride ⇌ 2-(S-Glutathionyl)acetyl glutathione + H+ + Cl-  (cytosol)
   Genes: sar:SAR0971 or abs:AZOBR_p1130155

6. Chloroacetyl-Chloride:Glutathione S-Chloroacetyltransferase, EC 2.5.1.18
   Chloroacetyl chloride + GSH ⇌ S-(2-Chloroacetyl)glutathione + H+ + Cl-  (cytosol)
   Genes: sar:SAR0971 or abs:AZOBR_p1130155

7. 1-Nitro-5-Hydroxy-6-Glutathionyl-5,6-Dihydronaphthalene Glutathione-Lyase (Epoxide-Forming), EC 2.5.1.18
   1-Nitronaphthalene-5,6-oxide + GSH ⇌ 1-Nitro-5-hydroxy-6-glutathionyl-5,6-dihydronaphthalene  (cytosol)
   Genes: sar:SAR0971 or abs:AZOBR_p1130155

8. 1-Nitro-7-Hydroxy-8-Glutathionyl-7,8-Dihydronaphthalene Glutathione-Lyase (Epoxide-Forming), EC 2.5.1.18
   1-Nitronaphthalene-7,8-oxide + GSH ⇌ 1-Nitro-7-hydroxy-8-glutathionyl-7,8-dihydronaphthalene  (cytosol)
   Genes: sar:SAR0971 or abs:AZOBR_p1130155

9. 2,3-Dihydro-2-S-Glutathionyl-3-Hydroxy Bromobenzene Glutathione-Lyase (Epoxide-Forming), EC 2.5.1.18
   Bromobenzene-2,3-oxide + GSH ⇌ 2,3-Dihydro-2-S-glutathionyl-3-hydroxy bromobenzene  (cytosol)
   Genes: sar:SAR0971 or abs:AZOBR_p1130155

10. 7,8-dihydro-7-hydroxy-8-S-glutathionyl-benzo[a]pyrene hydrolase, EC 2.5.1.18
   Benzo[a]pyrene-cis-7,8-dihydrodiol + GSH ⇌ 7,8-Dihydro-7-hydroxy-8-S-glutathionyl-benzo[a]pyrene + H2O  (cytosol)
   Genes: sar:SAR0971 or abs:AZOBR_p1130155

11. (1S)-Hydroxy-(2S)-Glutathionyl-1,2-Dihydronaphthalene Glutathione-Lyase (Epoxide-Forming), EC 2.5.1.18
   (1S,2R)-Naphthalene epoxide + GSH ⇌ (1S)-Hydroxy-(2S)-glutathionyl-1,2-dihydronaphthalene  (cytosol)
   Genes: sar:SAR0971 or abs:AZOBR_p1130155

12. S-(2,2-Dichloro-1-Hydroxy)Ethyl-Glutathione 2,2-Dichloroacetaldehyde-Lyase (Glutathione-Forming), EC 2.5.1.18
   2,2-Dichloroacetaldehyde + GSH ⇌ S-(2,2-Dichloro-1-hydroxy)ethyl glutathione  (cytosol)
   Genes: sar:SAR0971 or abs:AZOBR_p1130155

13. 4,5-Dihydro-4-Hydroxy-5-S-Glutathionyl-Benzo[A]Pyrene Glutathione-Lyase (Epoxide-Forming), EC 2.5.1.18
   Benzo[a]pyrene-4,5-oxide + GSH ⇌ 4,5-Dihydro-4-hydroxy-5-S-glutathionyl-benzo[a]pyrene  (cytosol)
   Genes: sar:SAR0971 or abs:AZOBR_p1130155

14. 2-Bromoacetaldehyde:Glutathione S-(Formylmethyl)Transferase, EC 2.5.1.18
   2-Bromoacetaldehyde + GSH ⇌ HBr + S-(Formylmethyl)glutathione + H+  (cytosol)
   Genes: sar:SAR0971 or abs:AZOBR_p1130155

15. 1,2-Dibromoethane:Glutathione Ethylenetransferase, EC 2.5.1.18
   1,2-Dibromoethane + GSH ⇌ Glutathione episulfonium ion + H+ + 2 HBr  (cytosol)
   Genes: sar:SAR0971 or abs:AZOBR_p1130155

16. (1R)-Glutathionyl-(2R)-Hydroxy-1,2-Dihydronaphthalene Glutathione-Lyase (Epoxide-Forming), EC 2.5.1.18
   GSH + (1S,2R)-Naphthalene epoxide ⇌ (1R)-Glutathionyl-(2R)-hydroxy-1,2-dihydronaphthalene  (cytosol)
   Genes: sar:SAR0971 or abs:AZOBR_p1130155

17. 3,4-Dihydro-3-Hydroxy-4-S-Glutathionyl Bromobenzene Glutathione-Lyase (Epoxide-Forming), EC 2.5.1.18
   Bromobenzene-3,4-oxide + GSH ⇌ 3,4-Dihydro-3-hydroxy-4-S-glutathionyl bromobenzene  (cytosol)
   Genes: sar:SAR0971 or abs:AZOBR_p1130155

18. 1-Nitro-5-Glutathionyl-6-Hydroxy-5,6-Dihydronaphthalene Glutathione-Lyase (Epoxide-Forming), EC 2.5.1.18
   GSH + 1-Nitronaphthalene-5,6-oxide ⇌ 1-Nitro-5-glutathionyl-6-hydroxy-5,6-dihydronaphthalene  (cytosol)
   Genes: sar:SAR0971 or abs:AZOBR_p1130155

19. (1R)-Hydroxy-(2R)-Glutathionyl-1,2-Dihydronaphthalene Glutathione-Lyase (Epoxide-Forming), EC 2.5.1.18
   (1R,2S)-Naphthalene epoxide + GSH ⇌ (1R)-Hydroxy-(2R)-glutathionyl-1,2-dihydronaphthalene  (cytosol)
   Genes: sar:SAR0971 or abs:AZOBR_p1130155

20. 1-Nitro-7-Glutathionyl-8-Hydroxy-7,8-Dihydronaphthalene Glutathione-Lyase (Epoxide-Forming), EC 2.5.1.18
   GSH + 1-Nitronaphthalene-7,8-oxide ⇌ 1-Nitro-7-glutathionyl-8-hydroxy-7,8-dihydronaphthalene  (cytosol)
   Genes: sar:SAR0971 or abs:AZOBR_p1130155

Subsystem: Metabolism of xenobiotics by cytochrome P450